L-phenylalanine biosynthesis in Vreelandella salicampi

Class: Amino-acid biosynthesis. Proteins placed by automatic annotation (unreviewed entries).

Sub-pathway: phenylpyruvate from prephenate
Step 1 of 1: prephenate dehydratase (EC 4.2.1.51); chorismate mutase (EC 5.4.99.5). Genes: pheA (HZS81_11385, A0A7Z0RV47)
  prephenate + H(+) = 3-phenylpyruvate + CO2 + H2O [RHEA:21648]
  chorismate = prephenate [RHEA:13897]
